CMP-3-deoxy-D-manno-octulosonate biosynthesis in Algoriphagus aquaeductus

Class: Nucleotide-sugar biosynthesis. Proteins placed by automatic annotation (unreviewed entries).

Sub-pathway: CMP-3-deoxy-D-manno-octulosonate from 3-deoxy-D-manno-octulosonate and CTP
Step 1 of 1: 3-deoxy-manno-octulosonate cytidylyltransferase (EC 2.7.7.38). Genes: kdsB (CLV31_10142, A0A326RZS6)
  3-deoxy-alpha-D-manno-oct-2-ulosonate + CTP = CMP-3-deoxy-beta-D-manno-octulosonate + diphosphate [RHEA:23448]
